L-valine biosynthesis in Vitreoscilla filiformis

Class: Amino-acid biosynthesis. Proteins placed by automatic annotation (unreviewed entries).

Sub-pathway: L-valine from pyruvate
Step 1 of 4: acetolactate synthase (EC 2.2.1.6). Genes: VITFI_CDS2486 (A0A221KGV1), VITFI_CDS2485 (A0A221KHF8)
  2 pyruvate + H(+) = (2S)-2-acetolactate + CO2 [RHEA:25249]
Step 2 of 4: ketol-acid reductoisomerase (NADP(+)) (EC 1.1.1.86); ketol-acid reductoisomerase [NAD(P)(+)] (EC 1.1.1.383). Genes: ilvC (VITFI_CDS2487, A0A221KH21)
  (2R)-2,3-dihydroxy-3-methylbutanoate + NADP(+) = (2S)-2-acetolactate + NADPH + H(+) [RHEA:22068]
  (2R,3R)-2,3-dihydroxy-3-methylpentanoate + NADP(+) = (S)-2-ethyl-2-hydroxy-3-oxobutanoate + NADPH + H(+) [RHEA:13493]
Step 3 of 4: dihydroxy-acid dehydratase (EC 4.2.1.9). Genes: ilvD (VITFI_CDS2555, A0A221KH04)
  (2R)-2,3-dihydroxy-3-methylbutanoate = 3-methyl-2-oxobutanoate + H2O [RHEA:24809]
  (2R,3R)-2,3-dihydroxy-3-methylpentanoate = (S)-3-methyl-2-oxopentanoate + H2O [RHEA:27694]
Step 4 of 4: branched-chain-amino-acid transaminase (EC 2.6.1.42). Genes: ilvE (VITFI_CDS0992, A0A221KD63)
  L-isoleucine + 2-oxoglutarate = (S)-3-methyl-2-oxopentanoate + L-glutamate [RHEA:24801]
  L-leucine + 2-oxoglutarate = 4-methyl-2-oxopentanoate + L-glutamate [RHEA:18321]
  L-valine + 2-oxoglutarate = 3-methyl-2-oxobutanoate + L-glutamate [RHEA:24813]
